iAZ900 (YeastsModels): Phospholipid Biosynthesis
Organism: Saccharomyces cerevisiae S288C
48 reactions and 40 genes.

1. Choline kinase (CHOLK), EC 2.7.1.32
   ATP + Choline -> ADP + Choline phosphate + H  (cytosol)
   Genes: CKI1 [YLR133W]

2. choline phosphate cytididyltransferase (CHLPCTD), EC 2.7.7.15
   Choline phosphate + CTP + H -> CDPcholine + Diphosphate  (cytosol)
   Genes: PCT1 [YGR202C]

3. diacylglycerol cholinephosphotransferase yeast specific (DAGCPT_SC), EC 2.7.8.2
   0.01 1 2 Diacylglycerol yeast specific + CDPcholine -> CMP + H + 0.01 Phosphatidylcholine yeast specific  (cytosol)
   Genes: CPT1 [YNL130C] or EPT1 [YHR123W]

4. hypothetical phospholipid synthaase 1 (PHLPDS1)
   Phosphatidylcholine yeast specific -> Pohsopholipid hypothetical compound  (cytosol)

5. CDP Diacylglycerol synthetase yeast specific mitochondrial (DASYNm_SC), EC 2.7.7.41
   CTP + H + 0.01 Phosphatidate yeast specific <-> 0.01 CDPdiacylglycerol yeast specific + Diphosphate  (mitochondria)
   Genes: CDS1 [YBR029C]

6. CDP diacylglycerol serine O phosphatidyltransferae yeast specific mitochondrial (CDPDGPm_SC), EC 2.7.8.8
   0.01 CDPdiacylglycerol yeast specific + Glycerol 3 phosphate <-> CMP + H + 0.01 Phosphatidylglycerophosphate yeast specific  (mitochondria)
   Genes: PGS1 [YCL004W]

7. phosphatidylglycerol phosphate phosphatase A yeast specific mitochondrial (PGPPAm_SC), EC 3.1.3.27
   H2O + 0.01 Phosphatidylglycerophosphate yeast specific -> 0.01 Phosphatidylglycerol yeast specific + Phosphate  (mitochondria)

8. cardiolipin synthase yeast specific mitochondrial (CLPNSm_SC), EC 2.7.8.5
   0.01 CDPdiacylglycerol yeast specific + 0.01 Phosphatidylglycerol yeast specific -> 0.01 Cardiolipin yeast specific + CMP + H  (mitochondria)
   Genes: CRD1 [YDL142C]

9. phosphatidylserine synthase yeast specific mitochondrial (PSERSm_SC), EC 2.7.8.8
   0.01 CDPdiacylglycerol yeast specific + L Serine <-> CMP + H + 0.01 phosphatidylserine yeast specific  (mitochondria)
   Genes: CHO1 [YER026C]

10. phosphatidylserine decarboxylase yeast specific mitochondrial (PSERDm_SC), EC 4.1.1.65
   H + 0.01 phosphatidylserine yeast specific -> CO2 + 0.01 phosphatidylethanolamine yeast specific  (mitochondria)
   Genes: PSD1 [YNL169C]

11. Ethanolamine kinase (ETHAK), EC 2.7.1.82
   ATP + Ethanolamine -> ADP + Ethanolamine phosphate + H  (cytosol)
   Genes: EKI1 [YDR147W]

12. phosphoethanolamine cytidyltransferase (PETHCT), EC 2.7.7.14
   CTP + Ethanolamine phosphate + H -> CDPethanolamine + Diphosphate  (cytosol)
   Genes: ECT1 [YGR007W]

13. Ethanolaminephosphotransferase yeast specific (ETHAPT_SC), EC 2.7.8.1
   0.01 1 2 Diacylglycerol yeast specific + CDPethanolamine <-> CMP + H + 0.01 phosphatidylethanolamine yeast specific  (cytosol)
   Genes: EPT1 [YHR123W]

14. hypothetical phospholipid synthaase 4 (PHLPDS4)
   phosphatidylethanolamine yeast specific -> Pohsopholipid hypothetical compound  (cytosol)

15. phosphatidylethanolamine N methyltransferase yeast specific (PETOHM_SC), EC 2.1.1.17
   S Adenosyl L methionine + 0.01 phosphatidylethanolamine yeast specific -> S Adenosyl L homocysteine + H + 0.01 Phosphatidyl N methylethanolamine yeast specific  (cytosol)
   Genes: CHO2 [YGR157W] or OPI3 [YJR073C]

16. hypothetical phospholipid synthaase 2 (PHLPDS2)
   Phosphatidyl N methylethanolamine yeast specific -> Pohsopholipid hypothetical compound  (cytosol)

17. methylene fatty acyl phospholipid synthase yeast specific (MFAPS_SC), EC 2.1.1.16
   S Adenosyl L methionine + 0.01 Phosphatidyl N methylethanolamine yeast specific -> S Adenosyl L homocysteine + H + 0.01 Phosphatidyl N dimethylethanolamine  (cytosol)
   Genes: OPI3 [YJR073C]

18. hypothetical phospholipid synthaase 3 (PHLPDS3)
   Phosphatidyl N dimethylethanolamine -> Pohsopholipid hypothetical compound  (cytosol)

19. Phosphatidyl N methylethanolamine N methyltransferase yeast specific (PMETM_SC), EC 2.1.1.16
   S Adenosyl L methionine + 0.01 Phosphatidyl N dimethylethanolamine -> S Adenosyl L homocysteine + H + 0.01 Phosphatidylcholine yeast specific  (cytosol)
   Genes: OPI3 [YJR073C]

20. glycerol 3 phosphate acyltransferase glycerol 3 phosphate yeast specific (GAT1_SC)
   0.02 Decanoyl CoA n C100CoA + 0.06 Dodecanoyl CoA n C120CoA + Glycerol 3 phosphate + 0.17 Hexadecenoyl CoA n C161CoA + 0.09 Octadecynoyl CoA n C182CoA + 0.24 Octadecenoyl CoA n C181CoA + 0.27 Palmitoyl CoA n C160CoA + 0.05 Stearoyl CoA n C180CoA + 0.1 Tetradecanoyl CoA n C140CoA -> 0.01 1 Acyl sn glycerol 3 phosphate + CoA  (cytosol)
   Genes: GPT2 [YKR067W] or SCT1 [YBL011W]

21. 1 Acyl glycerol 3 phosphate acyltransferase yeast specific (AGAT_SC), EC 2.3.1.51
   0.01 1 Acyl sn glycerol 3 phosphate + 0.02 Decanoyl CoA n C100CoA + 0.06 Dodecanoyl CoA n C120CoA + 0.17 Hexadecenoyl CoA n C161CoA + 0.09 Octadecynoyl CoA n C182CoA + 0.24 Octadecenoyl CoA n C181CoA + 0.27 Palmitoyl CoA n C160CoA + 0.05 Stearoyl CoA n C180CoA + 0.1 Tetradecanoyl CoA n C140CoA -> CoA + 0.01 Phosphatidate yeast specific  (cytosol)
   Genes: SLC1 [YDL052C] or ELO2 [YCR034W]

22. diacylglycerol pyrophosphate phosphatase yeast specific (DAGPYP_SC), EC 3.1.3.4
   H2O + 0.01 Phosphatidate yeast specific -> 0.01 1 2 Diacylglycerol yeast specific + Phosphate  (cytosol)
   Genes: LPP1 [YDR503C] or DPP1 [YDR284C]

23. CDP Diacylglycerol synthetase yeast specific (DASYN_SC), EC 2.7.7.41
   CTP + H + 0.01 Phosphatidate yeast specific <-> 0.01 CDPdiacylglycerol yeast specific + Diphosphate  (cytosol)
   Genes: CDS1 [YBR029C]

24. phosphatidylinositol synthase yeast specific (PINOS_SC), EC 2.7.8.11
   0.01 CDPdiacylglycerol yeast specific + myo Inositol -> CMP + H + 0.01 phosphatidyl 1D myo inositol yeast specific  (cytosol)
   Genes: PIS1 [YPR113W]

25. 1 phosphatidylinositol 3 kinase yeast specific (PIN3K_SC), EC 2.7.1.137
   ATP + 0.01 phosphatidyl 1D myo inositol yeast specific -> ADP + H + 0.01 phosphatidyl 1D myo 3 inositol yeast specific  (cytosol)
   Genes: TOR2 [YKL203C] or VPS34 [YLR240W] or TOR1 [YJR066W]

26. phosphatidylinositol 3 phosphate 4 kinase yeast specific (PI3P4K_SC)
   ATP + 0.01 phosphatidyl 1D myo 3 inositol yeast specific -> ADP + H + 0.01 phosphatidyl 1D myo inositol 3 4 bisphosphate yeast specific  (cytosol)

27. phosphatidylinositol 3 phosphate 5 kinase yeast specfic (PI3P5K_SC)
   ATP + 0.01 phosphatidyl 1D myo 3 inositol yeast specific -> ADP + H + 0.01 1 Phosphatidyl D myo inositol 3 5 bisphosphate yeast specific  (cytosol)
   Genes: FAB1 [YFR019W]

28. 1 phosphatidylinositol 3 5 bisphosphate 5 phosphatase yeast specific (PI35BP5P_SC)
   H2O + 0.01 1 Phosphatidyl D myo inositol 3 5 bisphosphate yeast specific -> Phosphate + 0.01 phosphatidyl 1D myo 3 inositol yeast specific  (cytosol)
   Genes: INP52 [YNL106C] or INP53 [YOR109W] or SAC1 [YKL212W]

29. phosphatidylinositol 4 kinase yeast specific (PIN4K_SC), EC 2.7.1.67
   ATP + 0.01 phosphatidyl 1D myo inositol yeast specific -> ADP + H + 0.01 phosphatidyl 1D myo 4 inositol yeast specific  (cytosol)
   Genes: PIK1 [YNL267W] or STT4 [YLR305C]

30. phosphatidylinositol 4 phosphate 5 kinase yeast specfic (PI4P5K_SC), EC 2.7.1.68
   ATP + 0.01 phosphatidyl 1D myo 4 inositol yeast specific -> ADP + H + 0.01 1 Phosphatidyl D myo inositol 4 5 bisphosphate yeast specific  (cytosol)
   Genes: MSS4 [YDR208W]

31. 1 phosphatidylinositol 4 5 bisphosphate 5 phosphatase yeast specific (PI45BP5P_SC)
   H2O + 0.01 1 Phosphatidyl D myo inositol 4 5 bisphosphate yeast specific -> Phosphate + 0.01 phosphatidyl 1D myo 4 inositol yeast specific  (cytosol)
   Genes: INP52 [YNL106C] or INP53 [YOR109W] or INP54 [YOL065C] or INP51 [YIL002C]

32. 1 phosphatidylinositol 4 5 bisphosphate phosphodiesterase yeast specific (PI45BPP_SC), EC 3.1.4.11
   H2O + 0.01 1 Phosphatidyl D myo inositol 4 5 bisphosphate yeast specific -> 0.01 1 2 Diacylglycerol yeast specific + H + 1D myo Inositol 1 4 5 trisphosphate  (cytosol)
   Genes: PLC1 [YPL268W]

33. phosphatidylserine synthase yeast specific (PSERS_SC), EC 2.7.8.8
   0.01 CDPdiacylglycerol yeast specific + L Serine <-> CMP + H + 0.01 phosphatidylserine yeast specific  (cytosol)
   Genes: CHO1 [YER026C]

34. phosphatidate kinase yeast specific (PAK_SC)
   ATP + 0.01 Phosphatidate yeast specific -> ADP + 0.01 diacylglycerol pyrophosphate yeast specific  (cytosol)

35. lipid phosphate phosphatase yeast specific (LPP_SC)
   0.01 diacylglycerol pyrophosphate yeast specific + H2O -> H + 0.01 Phosphatidate yeast specific + Phosphate  (cytosol)
   Genes: DPP1 [YDR284C] or LPP1 [YDR503C]

36. glycerol 3 phosphate acyltransferase glycerone phosphate yeast specific (GAT2_SC)
   0.02 Decanoyl CoA n C100CoA + 0.06 Dodecanoyl CoA n C120CoA + Dihydroxyacetone phosphate + 0.17 Hexadecenoyl CoA n C161CoA + 0.09 Octadecynoyl CoA n C182CoA + 0.24 Octadecenoyl CoA n C181CoA + 0.27 Palmitoyl CoA n C160CoA + 0.05 Stearoyl CoA n C180CoA + 0.1 Tetradecanoyl CoA n C140CoA -> 0.01 1 Acyl glycerone 3 phosphate yeast specific + CoA  (cytosol)
   Genes: GPT2 [YKR067W] or SCT1 [YBL011W]

37. acyldihydroxyacetonephosphate reductase yeast specific (ADHAPR_SC)
   0.01 1 Acyl glycerone 3 phosphate yeast specific + H + Nicotinamide adenine dinucleotide phosphate reduced -> 0.01 1 Acyl sn glycerol 3 phosphate + NADP+  (cytosol)
   Genes: AYR1 [YIL124W]

38. Lyso phosphatidylcholine acyltransferase acyltransferase yeast specific (LPCAT_SC), EC 2.3.1.23
   0.01 1 Acyl sn glycerol 3 phosphocholine yeast specific + 0.02 Decanoyl CoA n C100CoA + 0.06 Dodecanoyl CoA n C120CoA + 0.17 Hexadecenoyl CoA n C161CoA + 0.09 Octadecynoyl CoA n C182CoA + 0.24 Octadecenoyl CoA n C181CoA + 0.27 Palmitoyl CoA n C160CoA + 0.05 Stearoyl CoA n C180CoA + 0.1 Tetradecanoyl CoA n C140CoA -> CoA + 0.01 Phosphatidylcholine yeast specific  (cytosol)
   Genes: TAZ1 [YPR140W]

39. inositol 1 4 5 triphosphate 6 kinase nucleus (MI145P6Kn), EC 2.7.1.151
   ATP + 1D myo Inositol 1 4 5 trisphosphate -> ADP + H + 1D myo Inositol 1 4 5 6 tetrakisphosphate  (nucleus)
   Genes: ARG82 [YDR173C]

40. inositol 1 4 5 6 tetrakisphosphate 3 kinase nucleus (MI1456PKn), EC 2.7.1.151
   ATP + 1D myo Inositol 1 4 5 6 tetrakisphosphate -> ADP + H + 1D myo Inositol 1 3 4 5 6 pentakisphosphate  (nucleus)
   Genes: ARG82 [YDR173C]

41. inositol 1 3 4 5 6 pentakisphosphate 2 kinase nuclear (MI13456PKn)
   ATP + 1D myo Inositol 1 3 4 5 6 pentakisphosphate -> ADP + H + myo Inositol hexakisphosphate  (nucleus)
   Genes: IPK1 [YDR315C]

42. inositol 1 4 5 trisphosphate 3 kinase nucleus (MI145PKn), EC 2.7.1.127
   ATP + 1D myo Inositol 1 4 5 trisphosphate -> ADP + H + 1D myo Inositol 1 3 4 5 tetrakisphosphate  (nucleus)
   Genes: ARG82 [YDR173C]

43. inositol 1 3 4 5 triphosphate 6 kinase nucleus (MI1345PKn)
   ATP + 1D myo Inositol 1 3 4 5 tetrakisphosphate -> ADP + H + 1D myo Inositol 1 3 4 5 6 pentakisphosphate  (nucleus)
   Genes: ARG82 [YDR173C]

44. myo Inositol 1 phosphate synthase (MI1PS), EC 5.5.1.4
   D Glucose 6 phosphate -> 1D myo Inositol 1 phosphate  (cytosol)
   Genes: INO1 [YJL153C]

45. myo inositol 1 phosphatase (MI1PP), EC 3.1.3.25
   H2O + 1D myo Inositol 1 phosphate -> myo Inositol + Phosphate  (cytosol)
   Genes: INM1 [YHR046C]

46. phosphatidylinositol 4 kinase nuclear yeast specifc (PIN4Kn_SC), EC 2.7.1.67
   ATP + 0.01 phosphatidyl 1D myo inositol yeast specific -> ADP + H + 0.01 phosphatidyl 1D myo 4 inositol yeast specific  (nucleus)
   Genes: PIK1 [YNL267W]

47. phosphatidylserine decarboxylase yeast specific Golgi (PSERDg_SC), EC 4.1.1.65
   H + 0.01 phosphatidylserine yeast specific -> CO2 + 0.01 phosphatidylethanolamine yeast specific  (Golgi_Apparatus)
   Genes: PSD2 [YGR170W]

48. phosphatidylserine decarboxylase yeast specific vacuolar (PSERDv_SC), EC 4.1.1.65
   H + 0.01 phosphatidylserine yeast specific -> CO2 + 0.01 phosphatidylethanolamine yeast specific  (vacuole)
   Genes: PSD2 [YGR170W]